Organism: Methylobacter tundripaludum. Proteins placed by automatic annotation (unreviewed entries).

Sub-pathway: phosphatidylglycerol from CDP-diacylglycerol
Step 2 of 2: phosphatidylglycerophosphatase (EC 3.1.3.27). Genes: B0F88_105143 (A0A2S6H3M1)
  a 1,2-diacyl-sn-glycero-3-phospho-(1'-sn-glycero-3'-phosphate) + H2O = a 1,2-diacyl-sn-glycero-3-phospho-(1'-sn-glycerol) + phosphate [RHEA:33751]

Pathway: phosphatidylglycerol biosynthesis (phospholipid metabolism) in Methylobacter tundripaludum.
